Organism: Clostridium botulinum A ATCC 3502, genome GCF_000063585.1 (Clostridia); 1 of 2 orthologous groups of one pathway present.

- AdhE, Succinate-semialdehyde dehydrogenase (COG1012; EC 1.2.1.16): CBO_RS01885 (WP_011948126.1, 862 aa), CBO_RS05595 (WP_011948760.1, 456 aa), CBO_RS06300 (WP_011948881.1, 486 aa), CBO_RS10300 (WP_011986619.1, 532 aa), CBO_RS10355 (WP_011986625.1, 497 aa)
Not found in this genome: PutA (COG0506)

Pathway or system: Proline degradation.
